Organism: Chloracidobacterium thermophilum B. Proteins placed by automatic annotation (unreviewed entries).

Sub-pathway: (S)-dihydroorotate from bicarbonate
Step 1 of 3: carbamoyl-phosphate synthase (glutamine-hydrolyzing) (EC 6.3.5.5); glutaminase (EC 3.5.1.2). Genes: carA (Cabther_A2012, G2LIY9)
  hydrogencarbonate + L-glutamine + 2 ATP + H2O = carbamoyl phosphate + L-glutamate + 2 ADP + phosphate + 2 H(+) [RHEA:18633]
  L-glutamine + H2O = L-glutamate + NH4(+) [RHEA:15889]
Step 1 of 3: carbamoyl-phosphate synthase (glutamine-hydrolyzing) (EC 6.3.5.5); carbamoyl-phosphate synthase (ammonia) (EC 6.3.4.16). Genes: carB (Cabther_A1794, G2LF07)
  hydrogencarbonate + L-glutamine + 2 ATP + H2O = carbamoyl phosphate + L-glutamate + 2 ADP + phosphate + 2 H(+) [RHEA:18633]
  hydrogencarbonate + NH4(+) + 2 ATP = carbamoyl phosphate + 2 ADP + phosphate + 2 H(+) [RHEA:18029]
Step 2 of 3: aspartate carbamoyltransferase (EC 2.1.3.2). Genes: pyrB (Cabther_A0071, G2LFB8)
  carbamoyl phosphate + L-aspartate = N-carbamoyl-L-aspartate + phosphate + H(+) [RHEA:20013]
Step 3 of 3: dihydroorotase (EC 3.5.2.3). Genes: pyrC (Cabther_A1563, G2LIU5)
  (S)-dihydroorotate + H2O = N-carbamoyl-L-aspartate + H(+) [RHEA:24296]

Sub-pathway: UMP from orotate
Step 1 of 2: orotate phosphoribosyltransferase (EC 2.4.2.10). Genes: pyrE (Cabther_A1183, G2LD77)
  orotidine 5'-phosphate + diphosphate = orotate + 5-phospho-alpha-D-ribose 1-diphosphate [RHEA:10380]
Step 2 of 2: orotidine-5'-phosphate decarboxylase (EC 4.1.1.23). Genes: pyrF (Cabther_A1907, G2LHI9)
  orotidine 5'-phosphate + H(+) = UMP + CO2 [RHEA:11596]

Not placed at a step:
Member. Genes: pyrD (Cabther_B0128, G2LJW6)
  (S)-dihydroorotate + A = orotate + AH2 [RHEA:18073]

Pathway: UMP biosynthesis via de novo pathway (pyrimidine metabolism) in Chloracidobacterium thermophilum B.
